# Carbon fixation pathways in prokaryotes - Bartonella sp. 1-1C
KEGG pathway baro00720
Organism: Bartonella sp. 1-1C (Prokaryotes > Bacteria > Alphaproteobacteria > Bartonella)
The steps and any description are KEGG's general ones. This genome's genes are matched to them by orthology.
Class: Metabolism > Energy metabolism

Reductive citrate cycle (Arnon-Buchanan cycle) (module M00173, partly present)
1. Acetyl-CoA => Pyruvate. Reaction R01196 or R10866. No gene is listed for this step.
2. Pyruvate => Phosphoenolpyruvate. ATP + Pyruvate + Orthophosphate <=> AMP + Phosphoenolpyruvate + Diphosphate (R00206, EC 2.7.9.1). Catalysed by pyruvate, orthophosphate dikinase: B11Cv2_009590.
3. Phosphoenolpyruvate => Oxaloacetate. Reaction R00345. No gene is listed for this step.
4. Oxaloacetate => (S)-Malate. (S)-Malate + NAD+ <=> Oxaloacetate + NADH + H+ (R00342, EC 1.1.1.37). Catalysed by malate dehydrogenase: B11Cv2_012920.
5. (S)-Malate <=> Fumarate. (S)-Malate <=> Fumarate + H2O (R01082, EC 4.2.1.2). Catalysed by fumarate hydratase, class II: B11Cv2_010850.
6. Fumarate <=> Succinate. Quinone + Succinate <=> Hydroquinone + Fumarate (R02164, EC 1.3.5.1). Catalysed by succinate dehydrogenase flavoprotein subunit: B11Cv2_012230; succinate dehydrogenase iron-sulfur subunit: B11Cv2_012220; succinate dehydrogenase cytochrome b subunit: B11Cv2_012250; succinate dehydrogenase membrane anchor subunit: B11Cv2_012240.
7. Succinate => Succinyl-CoA. ATP + Succinate + CoA <=> ADP + Orthophosphate + Succinyl-CoA (R00405, EC 6.2.1.5). Catalysed by succinyl-CoA synthetase alpha subunit: B11Cv2_012900; succinyl-CoA synthetase beta subunit: B11Cv2_012910.
8. Succinyl-CoA => 2-Oxoglutarate. Reaction R01197. No gene is listed for this step.
9. 2-Oxoglutarate => Isocitrate. Isocitrate + NADP+ <=> 2-Oxoglutarate + CO2 + NADPH + H+ (R00267, EC 1.1.1.42). Catalysed by isocitrate dehydrogenase: B11Cv2_006970.
10. Isocitrate => cis-Aconitate. Isocitrate <=> cis-Aconitate + H2O (R01900, EC 4.2.1.3). Catalysed by aconitate hydratase: B11Cv2_014120.
11. cis-Aconitate => Citrate. Citrate <=> cis-Aconitate + H2O (R01325, EC 4.2.1.3). Catalysed by aconitate hydratase: B11Cv2_014120.
12. Citrate => (3S)-Citryl-CoA. Reaction R01322. No gene is listed for this step.
13. (3S)-Citryl-CoA => Oxaloacetate + Acetyl-CoA. Reaction R00354. No gene is listed for this step.

Further reactions
- Acetyl-CoA => Malonyl-CoA. ATP + Acetyl-CoA + HCO3- <=> ADP + Orthophosphate + Malonyl-CoA (R00742, EC 6.4.1.2). Catalysed by acetyl-CoA carboxylase, biotin carboxylase subunit: B11Cv2_005490; acetyl-CoA carboxylase carboxyl transferase subunit alpha: B11Cv2_012730; acetyl-CoA carboxylase carboxyl transferase subunit beta: B11Cv2_013340; acetyl-CoA carboxylase biotin carboxyl carrier protein: B11Cv2_005480.
- 10-Formyltetrahydrofolate => 5,10-Methenyltetrahydrofolate. 5,10-Methenyltetrahydrofolate + H2O <=> 10-Formyltetrahydrofolate + H+ (R01655, EC 3.5.4.9). Catalysed by methylenetetrahydrofolate dehydrogenase (NADP+) / methenyltetrahydrofolate cyclohydrolase: B11Cv2_001370.
- 5,10-Methenyltetrahydrofolate => 5,10-Methylenetetrahydrofolate. 5,10-Methylenetetrahydrofolate + NADP+ <=> 5,10-Methenyltetrahydrofolate + NADPH (R01220, EC 1.5.1.5). Catalysed by methylenetetrahydrofolate dehydrogenase (NADP+) / methenyltetrahydrofolate cyclohydrolase: B11Cv2_001370.
